Upstream protein: KCNIP3
Organism: Homo sapiens
Modification: phosphorylation
Evidence: text mining, prediction, high-throughput screens or automatic expansion of pathway diagrams; not curated as such by hand; the effect may be indirect
Protein name: Calsenilin

Proteins and sites reported downstream:
- RHOA: Ser188 [REACH; PMID 29652865]